A KEGG organism pathway
Organism: Burkholderia arboris (Prokaryotes > Bacteria > Betaproteobacteria > Burkholderia)
Derived from the reference map by orthology, which does not show that the pathway is active here.

## Reaction sequence 1
Step 1: L-Aspartate => Iminoaspartate. L-Aspartate + Oxygen <=> Iminoaspartate + Hydrogen peroxide (R00481, EC 1.4.3.16). Catalysed by L-aspartate oxidase: nadB (NLX30_14695). Alternatively: L-Aspartate + NAD+ <=> Iminoaspartate + NADH + H+ (R07410, EC 1.4.1.21). Catalysed by aspartate dehydrogenase: NLX30_28170. Alternatively: L-Aspartate + NADP+ <=> Iminoaspartate + NADPH + H+ (R07407, EC 1.4.1.21). Catalysed by aspartate dehydrogenase: NLX30_28170.
Step 2: Iminoaspartate => Quinolinate. Quinolinate + 2 H2O + Orthophosphate <=> Iminoaspartate + Glycerone phosphate (R04292, EC 2.5.1.72). Catalysed by quinolinate synthase: nadA (NLX30_14705).
Step 3: Quinolinate => Nicotinate D-ribonucleotide. Nicotinate D-ribonucleotide + Diphosphate + CO2 <=> Quinolinate + 5-Phospho-alpha-D-ribose 1-diphosphate (R03348, EC 2.4.2.19). Catalysed by nicotinate-nucleotide pyrophosphorylase (carboxylating): nadC (NLX30_14700).
Step 4: Nicotinate D-ribonucleotide <=> Deamino-NAD+. ATP + Nicotinate D-ribonucleotide <=> Diphosphate + Deamino-NAD+ (R03005, EC 2.7.7.1, 2.7.7.18). Catalysed by nicotinate-nucleotide adenylyltransferase: NLX30_13435; bifunctional NMN adenylyltransferase/nudix hydrolase: NLX30_26915.
Step 5: Deamino-NAD+ => NAD+. ATP + Deamino-NAD+ + Ammonia <=> AMP + Diphosphate + NAD+ (R00189, EC 6.3.1.5). Catalysed by NAD+ synthase: nadE (NLX30_24755). Alternatively: ATP + Deamino-NAD+ + L-Glutamine + H2O <=> AMP + Diphosphate + NAD+ + L-Glutamate (R00257, EC 6.3.5.1). Catalysed by NAD+ synthase (glutamine-hydrolysing): NLX30_14225.

## Reaction sequence 2
Step 1: Nicotinate => 6-Hydroxynicotinate. Nicotinate + H2O + 2 Ferricytochrome <=> 6-Hydroxynicotinate + 2 Ferrocytochrome + 2 H+ (R09473, EC 1.17.2.1). Catalysed by nicotinate dehydrogenase subunit A: NLX30_32965; nicotinate dehydrogenase subunit B: NLX30_32960, NLX30_32995.
Step 2: 6-Hydroxynicotinate => 2,5-Dihydroxypyridine. 6-Hydroxynicotinate + NADH + Oxygen + H+ <=> 2,5-Dihydroxypyridine + NAD+ + CO2 + H2O (R08764, EC 1.14.13.114). Catalysed by 6-hydroxynicotinate 3-monooxygenase: NLX30_32970.
Step 3: 2,5-Dihydroxypyridine => N-Formylmaleamic acid. 2,5-Dihydroxypyridine + Oxygen <=> N-Formylmaleamic acid (R09125, EC 1.13.11.9). Catalysed by 2,5-dihydroxypyridine 5,6-dioxygenase: NLX30_32985, NLX30_38905.
Step 4: N-Formylmaleamic acid => Maleamate. N-Formylmaleamic acid + H2O <=> Maleamate + Formate (R09126, EC 3.5.1.106). Catalysed by N-formylmaleamate deformylase: NLX30_32980, NLX30_38910.
Step 5: Maleamate => Maleic acid. Maleic acid + Ammonia <=> Maleamate + H2O (R03540, EC 3.5.1.107). Catalysed by maleamate amidohydrolase: NLX30_32990, NLX30_38900.
Step 6: Maleic acid <=> Fumarate (R01087, EC 5.2.1.1). Catalysed by maleate isomerase: NLX30_23220, NLX30_25905, NLX30_32975, NLX30_38915.

## Further reactions
Succinate semialdehyde => Succinate. Succinate semialdehyde + NAD+ + H2O <=> Succinate + NADH + H+ (R00713, EC 1.2.1.16). Catalysed by succinate-semialdehyde dehydrogenase / glutarate-semialdehyde dehydrogenase: NLX30_21075, gabD (NLX30_24290), NLX30_30805.
Succinate semialdehyde => Succinate. Succinate semialdehyde + NADP+ + H2O <=> Succinate + NADPH + H+ (R00714, EC 1.2.1.16, 1.2.1.79). Catalysed by succinate-semialdehyde dehydrogenase / glutarate-semialdehyde dehydrogenase: NLX30_21075, gabD, NLX30_30805.
Nicotinate D-ribonucleotide <=> Nicotinate. Nicotinate D-ribonucleotide + Diphosphate + ADP + Orthophosphate <=> Nicotinate + 5-Phospho-alpha-D-ribose 1-diphosphate + ATP + H2O + H+ (R01724, EC 6.3.4.21). Catalysed by nicotinate phosphoribosyltransferase: pncB (NLX30_05610).
Nicotinate D-ribonucleotide => Nicotinate D-ribonucleoside. Nicotinate D-ribonucleotide + H2O <=> Nicotinate D-ribonucleoside + Orthophosphate (R03346, EC 3.1.3.5). Catalysed by 5'/3'-nucleotidase: surE (NLX30_10750), surE (NLX30_21500).
NAD+ => Nicotinamide. NAD+ + H2O <=> Nicotinamide + ADP-ribose (R00102, EC 3.2.2.5). Catalysed by NAD(P)(+) glycohydrolase toxin Tse6: NLX30_14130.
Nicotinamide => Nicotinate. Nicotinamide + H2O <=> Nicotinate + Ammonia (R01268, EC 3.5.1.19). Catalysed by nicotinamidase/pyrazinamidase: pncA (NLX30_11175).
Nicotinamide D-ribonucleotide <=> NAD+. ATP + Nicotinamide D-ribonucleotide <=> Diphosphate + NAD+ (R00137, EC 2.7.7.1, 2.7.7.18). Catalysed by nicotinate-nucleotide adenylyltransferase: NLX30_13435; bifunctional NMN adenylyltransferase/nudix hydrolase: NLX30_26915.
NAD+ => NADP+. ATP + NAD+ <=> ADP + NADP+ (R00104, EC 2.7.1.23). Catalysed by NAD+ kinase: NLX30_03600.
NAD+ <=> NADP+. NADPH + NAD+ + H+ <=> NADP+ + NADH + H+ (R13176, EC 7.1.1.1). Catalysed by proton-translocating NAD(P)+ transhydrogenase subunit alpha: NLX30_39030; proton-translocating NAD(P)+ transhydrogenase subunit beta: pntB (NLX30_39025).
Nicotinamide D-ribonucleotide <=> Nicotinamide. Nicotinamide D-ribonucleotide + Diphosphate <=> Nicotinamide + 5-Phospho-alpha-D-ribose 1-diphosphate (R01271, EC 2.4.2.12). Catalysed by nicotinamide phosphoribosyltransferase: NLX30_26920.
Nicotinamide D-ribonucleotide => Nicotinate D-ribonucleotide. Nicotinamide D-ribonucleotide + H2O <=> Nicotinate D-ribonucleotide + Ammonia (R02322, EC 3.5.1.42). Catalysed by nicotinamide-nucleotide amidase: NLX30_02990.
Nicotinamide D-ribonucleotide => Nicotinamide-beta-riboside. Nicotinamide D-ribonucleotide + H2O <=> Nicotinamide-beta-riboside + Orthophosphate (R02323, EC 3.1.3.5). Catalysed by 5'/3'-nucleotidase: surE.

Name of this pathway: Nicotinate and nicotinamide metabolism - Burkholderia arboris
KEGG pathway bari00760
Class: Metabolism > Metabolism of cofactors and vitamins

## Modules complete in this genome
NAD biosynthesis, aspartate => quinolinate => NAD (M00115)
Nicotinate degradation, nicotinate => fumarate (M00622)
